Organism: Colletotrichum orbiculare MAFF 240422. Proteins placed by automatic annotation (unreviewed entries).

Sub-pathway: L-leucine from 3-methyl-2-oxobutanoate
Step 2 of 4: 3-isopropylmalate dehydratase (EC 4.2.1.33). Genes: LEUA (Cob_v004156, N4UZU1)
  (2R,3S)-3-isopropylmalate = (2S)-2-isopropylmalate [RHEA:32287]
Step 3 of 4: 3-isopropylmalate dehydrogenase (EC 1.1.1.85). Genes: LEU1 (Cob_v002911, N4V7N8)
  (2R,3S)-3-isopropylmalate + NAD(+) = 4-methyl-2-oxopentanoate + CO2 + NADH [RHEA:32271]

Pathway: L-leucine biosynthesis (amino-acid biosynthesis) in Colletotrichum orbiculare MAFF 240422.
